Regulon: Pavir.2NG588000 targets (part 3 of 3)
Species: Panicum virgatum
Database: PlantRegMap
Method: promoter motif matches that lie in conserved elements or pass the FunTFBS conservation filter

Targets with a motif in a conserved element, continued:
Pavir.6KG170000, Pavir.6KG173400, Pavir.6KG175200, Pavir.6KG182300, Pavir.6KG183000, Pavir.6KG191400, Pavir.6KG193800, Pavir.6KG196100, Pavir.6KG210500, Pavir.6KG221800, Pavir.6KG223900, Pavir.6KG224600, Pavir.6KG241200, Pavir.6KG244100, Pavir.6KG248300, Pavir.6KG249900, Pavir.6KG250100, Pavir.6KG250300, Pavir.6KG250700, Pavir.6KG250900, Pavir.6KG253700, Pavir.6KG257000, Pavir.6KG259700, Pavir.6KG262200, Pavir.6KG265100,
Pavir.6KG266700, Pavir.6KG269100, Pavir.6KG269200, Pavir.6KG270700, Pavir.6KG270900, Pavir.6KG276100, Pavir.6KG277900, Pavir.6KG287400, Pavir.6KG293800, Pavir.6KG296100, Pavir.6KG299000, Pavir.6KG299600, Pavir.6KG302600, Pavir.6KG304100, Pavir.6KG304800, Pavir.6KG307500, Pavir.6KG307800, Pavir.6KG308100, Pavir.6KG309300, Pavir.6KG309400, Pavir.6KG312400, Pavir.6KG313100, Pavir.6KG314100, Pavir.6KG316100, Pavir.6KG316200,
Pavir.6KG319000, Pavir.6KG322000, Pavir.6KG324400, Pavir.6KG325000, Pavir.6KG325400, Pavir.6KG326900, Pavir.6KG331500, Pavir.6KG333300, Pavir.6KG335500, Pavir.6KG337300, Pavir.6KG337400, Pavir.6KG339100, Pavir.6KG341400, Pavir.6KG341800, Pavir.6KG342400, Pavir.6KG344000, Pavir.6KG347900, Pavir.6KG351500, Pavir.6KG352600, Pavir.6KG353100, Pavir.6KG353200, Pavir.6KG356600, Pavir.6KG360800, Pavir.6KG360900, Pavir.6KG361100,
Pavir.6KG362000, Pavir.6KG364000, Pavir.6KG364400, Pavir.6KG364500, Pavir.6KG368200, Pavir.6KG370000, Pavir.6KG374000, Pavir.6KG374700, Pavir.6KG374800, Pavir.6KG376200, Pavir.6KG376900, Pavir.6KG378400, Pavir.6KG379000, Pavir.6KG379800, Pavir.6KG383100, Pavir.6KG384100, Pavir.6KG390900, Pavir.6KG397900, Pavir.6KG402400, Pavir.6KG403000, Pavir.6KG404700, Pavir.6KG411800, Pavir.6KG413000, Pavir.6KG415000, Pavir.6KG415800,
Pavir.6NG001100, Pavir.6NG003400, Pavir.6NG004900, Pavir.6NG008400, Pavir.6NG009400, Pavir.6NG011600, Pavir.6NG015000, Pavir.6NG016400, Pavir.6NG016700, Pavir.6NG019200, Pavir.6NG019500, Pavir.6NG020300, Pavir.6NG020600, Pavir.6NG021600, Pavir.6NG024600, Pavir.6NG030800, Pavir.6NG030900, Pavir.6NG033500, Pavir.6NG033900, Pavir.6NG034000, Pavir.6NG034800, Pavir.6NG036600, Pavir.6NG038600, Pavir.6NG040100, Pavir.6NG046400,
Pavir.6NG046700, Pavir.6NG046800, Pavir.6NG048900, Pavir.6NG050900, Pavir.6NG052600, Pavir.6NG052800, Pavir.6NG055800, Pavir.6NG055900, Pavir.6NG056000, Pavir.6NG056200, Pavir.6NG059300, Pavir.6NG061700, Pavir.6NG061800, Pavir.6NG066400, Pavir.6NG072400, Pavir.6NG073900, Pavir.6NG078400, Pavir.6NG078900, Pavir.6NG092100, Pavir.6NG097200, Pavir.6NG105900, Pavir.6NG109700, Pavir.6NG111700, Pavir.6NG116300, Pavir.6NG119500,
Pavir.6NG119800, Pavir.6NG122100, Pavir.6NG126700, Pavir.6NG136400, Pavir.6NG137200, Pavir.6NG137700, Pavir.6NG138400, Pavir.6NG140700, Pavir.6NG143600, Pavir.6NG145500, Pavir.6NG148400, Pavir.6NG158700, Pavir.6NG161600, Pavir.6NG164200, Pavir.6NG164500, Pavir.6NG172700, Pavir.6NG180100, Pavir.6NG180600, Pavir.6NG181500, Pavir.6NG183400, Pavir.6NG203700, Pavir.6NG205200, Pavir.6NG206100, Pavir.6NG213600, Pavir.6NG215700,
Pavir.6NG218300, Pavir.6NG223200, Pavir.6NG226100, Pavir.6NG230700, Pavir.6NG233800, Pavir.6NG235000, Pavir.6NG238300, Pavir.6NG240600, Pavir.6NG242100, Pavir.6NG243800, Pavir.6NG247600, Pavir.6NG250200, Pavir.6NG253600, Pavir.6NG256500, Pavir.6NG256800, Pavir.6NG257500, Pavir.6NG258900, Pavir.6NG264800, Pavir.6NG265700, Pavir.6NG267900, Pavir.6NG268100, Pavir.6NG269500, Pavir.6NG271600, Pavir.6NG273800, Pavir.6NG274700,
Pavir.6NG277200, Pavir.6NG280100, Pavir.6NG280800, Pavir.6NG281500, Pavir.6NG281700, Pavir.6NG283000, Pavir.6NG283200, Pavir.6NG283600, Pavir.6NG284300, Pavir.6NG289800, Pavir.6NG291500, Pavir.6NG296500, Pavir.6NG296800, Pavir.6NG300200, Pavir.6NG300300, Pavir.6NG303900, Pavir.6NG306300, Pavir.6NG306400, Pavir.6NG307600, Pavir.6NG308100, Pavir.6NG308200, Pavir.6NG309500, Pavir.6NG312700, Pavir.6NG314700, Pavir.6NG315100,
Pavir.6NG316300, Pavir.6NG317000, Pavir.6NG317500, Pavir.6NG317600, Pavir.6NG318500, Pavir.6NG321900, Pavir.6NG322200, Pavir.6NG326400, Pavir.6NG327200, Pavir.6NG329500, Pavir.6NG335900, Pavir.6NG338400, Pavir.6NG340000, Pavir.6NG340600, Pavir.6NG341200, Pavir.6NG341700, Pavir.6NG349900, Pavir.6NG351500, Pavir.6NG352200, Pavir.6NG352900, Pavir.6NG353100, Pavir.6NG356200, Pavir.6NG358300, Pavir.6NG360300, Pavir.6NG361000,
Pavir.6NG362000, Pavir.7KG000300, Pavir.7KG004400, Pavir.7KG010300, Pavir.7KG020600, Pavir.7KG024400, Pavir.7KG025900, Pavir.7KG044200, Pavir.7KG045300, Pavir.7KG045900, Pavir.7KG049900, Pavir.7KG059800, Pavir.7KG072500, Pavir.7KG076600, Pavir.7KG077100, Pavir.7KG083700, Pavir.7KG083800, Pavir.7KG084800, Pavir.7KG087000, Pavir.7KG103000, Pavir.7KG106700, Pavir.7KG108700, Pavir.7KG114200, Pavir.7KG121400, Pavir.7KG123500,
Pavir.7KG130900, Pavir.7KG133800, Pavir.7KG136100, Pavir.7KG138900, Pavir.7KG139900, Pavir.7KG145200, Pavir.7KG146900, Pavir.7KG151000, Pavir.7KG151800, Pavir.7KG152800, Pavir.7KG154800, Pavir.7KG157400, Pavir.7KG158200, Pavir.7KG158400, Pavir.7KG158500, Pavir.7KG159800, Pavir.7KG161100, Pavir.7KG162300, Pavir.7KG162700, Pavir.7KG168300, Pavir.7KG171900, Pavir.7KG172200, Pavir.7KG172700, Pavir.7KG175100, Pavir.7KG175400,
Pavir.7KG175900, Pavir.7KG176500, Pavir.7KG178600, Pavir.7KG181100, Pavir.7KG181400, Pavir.7KG189300, Pavir.7KG190700, Pavir.7KG193700, Pavir.7KG202900, Pavir.7KG204800, Pavir.7KG204900, Pavir.7KG206400, Pavir.7KG206500, Pavir.7KG214900, Pavir.7KG217400, Pavir.7KG220000, Pavir.7KG220900, Pavir.7KG223300, Pavir.7KG231500, Pavir.7KG234700, Pavir.7KG245500, Pavir.7KG245600, Pavir.7KG245700, Pavir.7KG246400, Pavir.7KG251600,
Pavir.7KG253900, Pavir.7KG254900, Pavir.7KG256600, Pavir.7KG258400, Pavir.7KG259900, Pavir.7KG260000, Pavir.7KG260700, Pavir.7KG264800, Pavir.7KG264900, Pavir.7KG265000, Pavir.7KG274200, Pavir.7KG274900, Pavir.7KG275100, Pavir.7KG275400, Pavir.7KG276600, Pavir.7KG277600, Pavir.7KG279200, Pavir.7KG279600, Pavir.7KG279700, Pavir.7KG284100, Pavir.7KG287500, Pavir.7KG289100, Pavir.7KG290800, Pavir.7KG292300, Pavir.7KG294200,
Pavir.7KG295400, Pavir.7KG295900, Pavir.7KG297200, Pavir.7KG306000, Pavir.7KG306300, Pavir.7KG306400, Pavir.7KG307200, Pavir.7KG307300, Pavir.7KG309000, Pavir.7KG309700, Pavir.7KG310400, Pavir.7KG310900, Pavir.7KG311200, Pavir.7KG314000, Pavir.7KG317400, Pavir.7KG322200, Pavir.7KG323200, Pavir.7KG329800, Pavir.7KG330300, Pavir.7KG332500, Pavir.7KG333300, Pavir.7KG334000, Pavir.7KG336000, Pavir.7KG338600, Pavir.7KG338700,
Pavir.7KG345700, Pavir.7KG347700, Pavir.7KG349200, Pavir.7KG350400, Pavir.7KG353200, Pavir.7KG354100, Pavir.7KG356900, Pavir.7KG360600, Pavir.7KG365000, Pavir.7KG365300, Pavir.7KG367700, Pavir.7KG371300, Pavir.7KG371600, Pavir.7KG371900, Pavir.7KG373100, Pavir.7KG374900, Pavir.7KG376200, Pavir.7KG377600, Pavir.7KG379700, Pavir.7KG379800, Pavir.7KG379900, Pavir.7KG380000, Pavir.7KG380100, Pavir.7KG380200, Pavir.7KG383800,
Pavir.7KG383900, Pavir.7KG391000, Pavir.7KG392900, Pavir.7KG393500, Pavir.7KG394500, Pavir.7KG395200, Pavir.7KG405500, Pavir.7KG405600, Pavir.7KG405900, Pavir.7KG407300, Pavir.7KG408600, Pavir.7KG410500, Pavir.7KG412600, Pavir.7KG420700, Pavir.7KG422600, Pavir.7KG424500, Pavir.7KG431800, Pavir.7KG432800, Pavir.7KG434100, Pavir.7KG434200, Pavir.7NG011000, Pavir.7NG019300, Pavir.7NG020400, Pavir.7NG021000, Pavir.7NG029600,
Pavir.7NG030300, Pavir.7NG037400, Pavir.7NG039200, Pavir.7NG044200, Pavir.7NG047100, Pavir.7NG065700, Pavir.7NG066600, Pavir.7NG079100, Pavir.7NG080800, Pavir.7NG081300, Pavir.7NG087100, Pavir.7NG088000, Pavir.7NG099400, Pavir.7NG102700, Pavir.7NG103100, Pavir.7NG106900, Pavir.7NG108600, Pavir.7NG113500, Pavir.7NG113600, Pavir.7NG113900, Pavir.7NG130600, Pavir.7NG132200, Pavir.7NG134900, Pavir.7NG138400, Pavir.7NG143500,
Pavir.7NG143800, Pavir.7NG144200, Pavir.7NG153600, Pavir.7NG163100, Pavir.7NG163300, Pavir.7NG163600, Pavir.7NG165200, Pavir.7NG169200, Pavir.7NG173900, Pavir.7NG178000, Pavir.7NG178400, Pavir.7NG184300, Pavir.7NG186700, Pavir.7NG187000, Pavir.7NG188200, Pavir.7NG188900, Pavir.7NG189100, Pavir.7NG190900, Pavir.7NG193100, Pavir.7NG196300, Pavir.7NG196800, Pavir.7NG199100, Pavir.7NG199400, Pavir.7NG201100, Pavir.7NG201200,
Pavir.7NG201400, Pavir.7NG205000, Pavir.7NG205100, Pavir.7NG212200, Pavir.7NG212300, Pavir.7NG217800, Pavir.7NG227000, Pavir.7NG229900, Pavir.7NG234300, Pavir.7NG237800, Pavir.7NG243700, Pavir.7NG244700, Pavir.7NG245100, Pavir.7NG251800, Pavir.7NG251900, Pavir.7NG253600, Pavir.7NG256800, Pavir.7NG259100, Pavir.7NG259600, Pavir.7NG259700, Pavir.7NG264800, Pavir.7NG265900, Pavir.7NG269000, Pavir.7NG271900, Pavir.7NG272500,
Pavir.7NG273200, Pavir.7NG274000, Pavir.7NG274100, Pavir.7NG274700, Pavir.7NG275100, Pavir.7NG276500, Pavir.7NG276900, Pavir.7NG277800, Pavir.7NG278500, Pavir.7NG279100, Pavir.7NG282100, Pavir.7NG284900, Pavir.7NG288100, Pavir.7NG291400, Pavir.7NG292000, Pavir.7NG297100, Pavir.7NG308500, Pavir.7NG309800, Pavir.7NG317900, Pavir.7NG319600, Pavir.7NG321700, Pavir.7NG321800, Pavir.7NG324900, Pavir.7NG327800, Pavir.7NG328700,
Pavir.7NG330700, Pavir.7NG332700, Pavir.7NG335300, Pavir.7NG336300, Pavir.7NG337600, Pavir.7NG337800, Pavir.7NG337900, Pavir.7NG338400, Pavir.7NG341900, Pavir.7NG342500, Pavir.7NG342700, Pavir.7NG343200, Pavir.7NG343300, Pavir.7NG344200, Pavir.7NG345800, Pavir.7NG348400, Pavir.7NG349500, Pavir.7NG357000, Pavir.7NG360400, Pavir.7NG362500, Pavir.7NG362600, Pavir.7NG362900, Pavir.7NG363000, Pavir.7NG363300, Pavir.7NG373700,
Pavir.7NG374200, Pavir.7NG374400, Pavir.7NG375900, Pavir.7NG381700, Pavir.7NG382500, Pavir.7NG387300, Pavir.7NG387600, Pavir.7NG396100, Pavir.7NG397000, Pavir.7NG404500, Pavir.7NG405400, Pavir.7NG408400, Pavir.7NG408600, Pavir.7NG412500, Pavir.7NG414800, Pavir.7NG417200, Pavir.7NG421500, Pavir.7NG424400, Pavir.7NG426600, Pavir.7NG426700, Pavir.7NG429100, Pavir.7NG431700, Pavir.7NG432800, Pavir.7NG434600, Pavir.7NG437000,
Pavir.7NG440500, Pavir.7NG441000, Pavir.7NG445500, Pavir.7NG447700, Pavir.8KG000900, Pavir.8KG004100, Pavir.8KG007200, Pavir.8KG009400, Pavir.8KG009500, Pavir.8KG010400, Pavir.8KG016100, Pavir.8KG022200, Pavir.8KG025300, Pavir.8KG031900, Pavir.8KG034500, Pavir.8KG038900, Pavir.8KG044600, Pavir.8KG045100, Pavir.8KG053600, Pavir.8KG063100, Pavir.8KG066800, Pavir.8KG067000, Pavir.8KG082200, Pavir.8KG084400, Pavir.8KG087700,
Pavir.8KG089200, Pavir.8KG091200, Pavir.8KG092800, Pavir.8KG104400, Pavir.8KG104500, Pavir.8KG106300, Pavir.8KG116500, Pavir.8KG116900, Pavir.8KG124400, Pavir.8KG126800, Pavir.8KG130300, Pavir.8KG131100, Pavir.8KG145300, Pavir.8KG146400, Pavir.8KG155400, Pavir.8KG159400, Pavir.8KG177300, Pavir.8KG177900, Pavir.8KG179000, Pavir.8KG180500, Pavir.8KG181000, Pavir.8KG182600, Pavir.8KG188100, Pavir.8KG192600, Pavir.8KG200500,
Pavir.8KG200600, Pavir.8KG208700, Pavir.8KG210400, Pavir.8KG210500, Pavir.8KG217700, Pavir.8KG219700, Pavir.8KG220400, Pavir.8KG225800, Pavir.8KG240900, Pavir.8KG244800, Pavir.8KG251300, Pavir.8KG255000, Pavir.8KG258100, Pavir.8KG263000, Pavir.8KG268900, Pavir.8KG271500, Pavir.8KG288000, Pavir.8KG289800, Pavir.8KG310400, Pavir.8KG310500, Pavir.8KG311800, Pavir.8KG312700, Pavir.8KG314900, Pavir.8KG323300, Pavir.8KG333500,
Pavir.8KG336000, Pavir.8KG336100, Pavir.8KG341900, Pavir.8KG357900, Pavir.8KG360200, Pavir.8KG373200, Pavir.8KG373300, Pavir.8KG389300, Pavir.8KG390900, Pavir.8KG396700, Pavir.8NG003000, Pavir.8NG003100, Pavir.8NG009600, Pavir.8NG009900, Pavir.8NG011300, Pavir.8NG012700, Pavir.8NG014300, Pavir.8NG015100, Pavir.8NG016400, Pavir.8NG016600, Pavir.8NG019100, Pavir.8NG023500, Pavir.8NG024000, Pavir.8NG024300, Pavir.8NG050600,
Pavir.8NG054400, Pavir.8NG060400, Pavir.8NG060700, Pavir.8NG062700, Pavir.8NG068000, Pavir.8NG072700, Pavir.8NG091600, Pavir.8NG093000, Pavir.8NG093100, Pavir.8NG093200, Pavir.8NG099400, Pavir.8NG099500, Pavir.8NG100200, Pavir.8NG113400, Pavir.8NG116800, Pavir.8NG116900, Pavir.8NG118200, Pavir.8NG118300, Pavir.8NG125000, Pavir.8NG128500, Pavir.8NG129000, Pavir.8NG129500, Pavir.8NG132100, Pavir.8NG135900, Pavir.8NG149700,
Pavir.8NG150800, Pavir.8NG157600, Pavir.8NG160500, Pavir.8NG160600, Pavir.8NG167100, Pavir.8NG169400, Pavir.8NG189600, Pavir.8NG191000, Pavir.8NG197800, Pavir.8NG202800, Pavir.8NG207000, Pavir.8NG209800, Pavir.8NG209900, Pavir.8NG215600, Pavir.8NG216800, Pavir.8NG217000, Pavir.8NG217600, Pavir.8NG224900, Pavir.8NG228300, Pavir.8NG245400, Pavir.8NG247400, Pavir.8NG250200, Pavir.8NG251700, Pavir.8NG253000, Pavir.8NG253400,
Pavir.8NG264700, Pavir.8NG265500, Pavir.8NG268300, Pavir.8NG271600, Pavir.8NG271800, Pavir.8NG272500, Pavir.8NG279100, Pavir.8NG298400, Pavir.8NG309100, Pavir.8NG322800, Pavir.8NG325400, Pavir.8NG327000, Pavir.8NG336000, Pavir.8NG342400, Pavir.8NG343300, Pavir.8NG354100, Pavir.8NG355100, Pavir.9KG000600, Pavir.9KG004800, Pavir.9KG006200, Pavir.9KG007700, Pavir.9KG008300, Pavir.9KG016900, Pavir.9KG017200, Pavir.9KG019100,
Pavir.9KG019200, Pavir.9KG019600, Pavir.9KG020600, Pavir.9KG020700, Pavir.9KG026000, Pavir.9KG026200, Pavir.9KG026500, Pavir.9KG026900, Pavir.9KG029100, Pavir.9KG029900, Pavir.9KG036000, Pavir.9KG038400, Pavir.9KG038700, Pavir.9KG041200, Pavir.9KG044700, Pavir.9KG053200, Pavir.9KG053400, Pavir.9KG055400, Pavir.9KG057400, Pavir.9KG061100, Pavir.9KG061700, Pavir.9KG062500, Pavir.9KG064400, Pavir.9KG064600, Pavir.9KG068900,
Pavir.9KG073000, Pavir.9KG073700, Pavir.9KG074700, Pavir.9KG079600, Pavir.9KG083800, Pavir.9KG084600, Pavir.9KG086600, Pavir.9KG087100, Pavir.9KG089200, Pavir.9KG096900, Pavir.9KG098700, Pavir.9KG099200, Pavir.9KG099500, Pavir.9KG099600, Pavir.9KG099700, Pavir.9KG107900, Pavir.9KG109200, Pavir.9KG109300, Pavir.9KG112500, Pavir.9KG114000, Pavir.9KG115500, Pavir.9KG116400, Pavir.9KG119100, Pavir.9KG121800, Pavir.9KG122500,
Pavir.9KG124600, Pavir.9KG125900, Pavir.9KG130700, Pavir.9KG130800, Pavir.9KG132400, Pavir.9KG134200, Pavir.9KG137400, Pavir.9KG138600, Pavir.9KG139300, Pavir.9KG140200, Pavir.9KG140300, Pavir.9KG147800, Pavir.9KG157400, Pavir.9KG158000, Pavir.9KG158900, Pavir.9KG161500, Pavir.9KG169100, Pavir.9KG173100, Pavir.9KG173400, Pavir.9KG176200, Pavir.9KG181100, Pavir.9KG181300, Pavir.9KG182400, Pavir.9KG186800, Pavir.9KG187600,
Pavir.9KG189800, Pavir.9KG190700, Pavir.9KG192900, Pavir.9KG193400, Pavir.9KG195000, Pavir.9KG196600, Pavir.9KG197200, Pavir.9KG198500, Pavir.9KG198600, Pavir.9KG198900, Pavir.9KG203000, Pavir.9KG203300, Pavir.9KG205100, Pavir.9KG205700, Pavir.9KG207500, Pavir.9KG210400, Pavir.9KG214700, Pavir.9KG215900, Pavir.9KG216000, Pavir.9KG222800, Pavir.9KG223700, Pavir.9KG225200, Pavir.9KG225400, Pavir.9KG225800, Pavir.9KG225900,
Pavir.9KG226000, Pavir.9KG229300, Pavir.9KG230400, Pavir.9KG231100, Pavir.9KG233100, Pavir.9KG233800, Pavir.9KG235400, Pavir.9KG236000, Pavir.9KG237300, Pavir.9KG239500, Pavir.9KG241400, Pavir.9KG246500, Pavir.9KG246600, Pavir.9KG246800, Pavir.9KG247800, Pavir.9KG250200, Pavir.9KG252600, Pavir.9KG252900, Pavir.9KG260400, Pavir.9KG262100, Pavir.9KG264000, Pavir.9KG267000, Pavir.9KG273700, Pavir.9KG275200, Pavir.9KG276600,
Pavir.9KG285000, Pavir.9KG286800, Pavir.9KG287700, Pavir.9KG294300, Pavir.9KG296900, Pavir.9KG299900, Pavir.9KG300600, Pavir.9KG300700, Pavir.9KG302600, Pavir.9KG302800, Pavir.9KG305100, Pavir.9KG307600, Pavir.9KG307700, Pavir.9KG308500, Pavir.9KG310500, Pavir.9KG312000, Pavir.9KG314800, Pavir.9KG317200, Pavir.9KG317300, Pavir.9KG320700, Pavir.9KG335100, Pavir.9KG337000, Pavir.9KG337300, Pavir.9KG344900, Pavir.9KG345000,
Pavir.9KG346000, Pavir.9KG347900, Pavir.9KG348800, Pavir.9KG348900, Pavir.9KG349100, Pavir.9KG350000, Pavir.9KG351600, Pavir.9KG352700, Pavir.9KG357900, Pavir.9KG358900, Pavir.9KG359200, Pavir.9KG359300, Pavir.9KG359600, Pavir.9KG361200, Pavir.9KG371300, Pavir.9KG371400, Pavir.9KG375900, Pavir.9KG379700, Pavir.9KG383000, Pavir.9KG388800, Pavir.9KG390200, Pavir.9KG392500, Pavir.9KG392900, Pavir.9KG394700, Pavir.9KG398200,
Pavir.9KG399400, Pavir.9KG405500, Pavir.9KG405700, Pavir.9KG405800, Pavir.9KG405900, Pavir.9KG406800, Pavir.9KG407000, Pavir.9KG407600, Pavir.9KG410500, Pavir.9KG410600, Pavir.9KG411600, Pavir.9KG411800, Pavir.9KG411900, Pavir.9KG412200, Pavir.9KG413100, Pavir.9KG414100, Pavir.9KG414300, Pavir.9KG414900, Pavir.9KG416700, Pavir.9KG426200, Pavir.9KG426900, Pavir.9KG427200, Pavir.9KG427300, Pavir.9KG427400, Pavir.9KG431900,
Pavir.9KG432000, Pavir.9KG432300, Pavir.9KG433200, Pavir.9KG433700, Pavir.9KG434600, Pavir.9KG438700, Pavir.9KG440100, Pavir.9KG440400, Pavir.9KG440500, Pavir.9KG443400, Pavir.9KG446900, Pavir.9KG448600, Pavir.9KG449700, Pavir.9KG450100, Pavir.9KG451000, Pavir.9KG456200, Pavir.9KG456600, Pavir.9KG456800, Pavir.9KG457400, Pavir.9KG459100, Pavir.9KG462400, Pavir.9KG462700, Pavir.9KG466000, Pavir.9KG468600, Pavir.9KG468700,
Pavir.9KG469200, Pavir.9KG469300, Pavir.9KG469700, Pavir.9KG470800, Pavir.9KG474100, Pavir.9KG474200, Pavir.9KG474300, Pavir.9KG476600, Pavir.9KG478300, Pavir.9KG481300, Pavir.9KG484000, Pavir.9KG484100, Pavir.9KG488600, Pavir.9KG496900, Pavir.9KG497000, Pavir.9KG497200, Pavir.9KG497400, Pavir.9KG497600, Pavir.9KG498400, Pavir.9KG499800, Pavir.9KG501500, Pavir.9KG503600, Pavir.9KG506600, Pavir.9KG507200, Pavir.9KG507900,
Pavir.9KG509400, Pavir.9KG510700, Pavir.9KG519100, Pavir.9KG519200, Pavir.9KG519300, Pavir.9KG527600, Pavir.9KG540100, Pavir.9KG540500, Pavir.9KG542100, Pavir.9KG543000, Pavir.9KG544400, Pavir.9KG547900, Pavir.9KG549800, Pavir.9KG550000, Pavir.9KG551300, Pavir.9KG552700, Pavir.9KG552800, Pavir.9KG555400, Pavir.9KG556200, Pavir.9KG562500, Pavir.9KG564800, Pavir.9KG565400, Pavir.9KG565500, Pavir.9KG565600, Pavir.9KG565800,
Pavir.9KG566300, Pavir.9KG566400, Pavir.9KG566500, Pavir.9KG566900, Pavir.9KG567500, Pavir.9KG568400, Pavir.9KG568700, Pavir.9KG576200, Pavir.9KG579700, Pavir.9KG582200, Pavir.9KG582800, Pavir.9KG583100, Pavir.9KG583400, Pavir.9KG584300, Pavir.9KG585300, Pavir.9KG589000, Pavir.9KG589100, Pavir.9KG589800, Pavir.9KG589900, Pavir.9KG592300, Pavir.9KG592400, Pavir.9KG592800, Pavir.9KG594500, Pavir.9KG595100, Pavir.9KG600500,
Pavir.9KG601400, Pavir.9KG601500, Pavir.9KG601600, Pavir.9KG601900, Pavir.9KG603200, Pavir.9KG606100, Pavir.9KG606900, Pavir.9KG607000, Pavir.9KG608800, Pavir.9KG618000, Pavir.9KG620300, Pavir.9KG621600, Pavir.9KG622000, Pavir.9KG623700, Pavir.9KG625300, Pavir.9KG629500, Pavir.9KG631700, Pavir.9KG634600, Pavir.9KG635400, Pavir.9KG635500, Pavir.9KG635600, Pavir.9KG635700, Pavir.9KG635800, Pavir.9KG635900, Pavir.9KG636500,
Pavir.9KG637600, Pavir.9KG638600, Pavir.9KG639500, Pavir.9KG643800, Pavir.9KG643900, Pavir.9KG644300, Pavir.9KG646800, Pavir.9KG648800, Pavir.9KG649100, Pavir.9KG652600, Pavir.9KG652900, Pavir.9KG655400, Pavir.9KG656200, Pavir.9NG000500, Pavir.9NG000600, Pavir.9NG001600, Pavir.9NG002500, Pavir.9NG002800, Pavir.9NG007300, Pavir.9NG011100, Pavir.9NG011200, Pavir.9NG011900, Pavir.9NG012800, Pavir.9NG014300, Pavir.9NG014400,
Pavir.9NG016700, Pavir.9NG023600, Pavir.9NG025700, Pavir.9NG026000, Pavir.9NG027400, Pavir.9NG027500, Pavir.9NG027900, Pavir.9NG028100, Pavir.9NG028200, Pavir.9NG028300, Pavir.9NG028800, Pavir.9NG030300, Pavir.9NG030400, Pavir.9NG030700, Pavir.9NG030800, Pavir.9NG033100, Pavir.9NG033500, Pavir.9NG033600, Pavir.9NG035000, Pavir.9NG036400, Pavir.9NG043000, Pavir.9NG043300, Pavir.9NG044100, Pavir.9NG044300, Pavir.9NG044400,
Pavir.9NG045100, Pavir.9NG045200, Pavir.9NG049800, Pavir.9NG050100, Pavir.9NG050700, Pavir.9NG051100, Pavir.9NG055300, Pavir.9NG055900, Pavir.9NG056100, Pavir.9NG056300, Pavir.9NG056600, Pavir.9NG059900, Pavir.9NG060000, Pavir.9NG062200, Pavir.9NG065500, Pavir.9NG067100, Pavir.9NG068300, Pavir.9NG070200, Pavir.9NG071900, Pavir.9NG073600, Pavir.9NG074700, Pavir.9NG074800, Pavir.9NG075800, Pavir.9NG077100, Pavir.9NG078700,
Pavir.9NG079800, Pavir.9NG081200, Pavir.9NG084300, Pavir.9NG085500, Pavir.9NG089000, Pavir.9NG090900, Pavir.9NG092000, Pavir.9NG092100, Pavir.9NG095200, Pavir.9NG095500, Pavir.9NG098300, Pavir.9NG099000, Pavir.9NG099600, Pavir.9NG100800, Pavir.9NG102600, Pavir.9NG105700, Pavir.9NG107400, Pavir.9NG108600, Pavir.9NG110300, Pavir.9NG110700, Pavir.9NG111900, Pavir.9NG112800, Pavir.9NG113700, Pavir.9NG113800, Pavir.9NG114300,
Pavir.9NG117600, Pavir.9NG119100, Pavir.9NG124600, Pavir.9NG125200, Pavir.9NG126100, Pavir.9NG127000, Pavir.9NG128400, Pavir.9NG128900, Pavir.9NG130400, Pavir.9NG130800, Pavir.9NG133200, Pavir.9NG134800, Pavir.9NG146000, Pavir.9NG146100, Pavir.9NG147400, Pavir.9NG149900, Pavir.9NG150900, Pavir.9NG152500, Pavir.9NG153700, Pavir.9NG154100, Pavir.9NG154900, Pavir.9NG155700, Pavir.9NG156000, Pavir.9NG156900, Pavir.9NG157000,
Pavir.9NG164800, Pavir.9NG166600, Pavir.9NG167600, Pavir.9NG167700, Pavir.9NG167800, Pavir.9NG168700, Pavir.9NG168900, Pavir.9NG170500, Pavir.9NG170800, Pavir.9NG170900, Pavir.9NG171000, Pavir.9NG171700, Pavir.9NG176800, Pavir.9NG177000, Pavir.9NG181200, Pavir.9NG185500, Pavir.9NG188100, Pavir.9NG193300, Pavir.9NG193700, Pavir.9NG194300, Pavir.9NG198200, Pavir.9NG199900, Pavir.9NG200900, Pavir.9NG203700, Pavir.9NG209700,
Pavir.9NG212000, Pavir.9NG213200, Pavir.9NG220400, Pavir.9NG220500, Pavir.9NG220600, Pavir.9NG221900, Pavir.9NG222900, Pavir.9NG224900, Pavir.9NG225200, Pavir.9NG225600, Pavir.9NG228700, Pavir.9NG229200, Pavir.9NG230100, Pavir.9NG231800, Pavir.9NG233100, Pavir.9NG235100, Pavir.9NG238100, Pavir.9NG239200, Pavir.9NG239600, Pavir.9NG239900, Pavir.9NG241300, Pavir.9NG243000, Pavir.9NG243400, Pavir.9NG245800, Pavir.9NG251100,
Pavir.9NG251200, Pavir.9NG251300, Pavir.9NG254700, Pavir.9NG254800, Pavir.9NG254900, Pavir.9NG259500, Pavir.9NG259600, Pavir.9NG261500, Pavir.9NG261800, Pavir.9NG264700, Pavir.9NG265100, Pavir.9NG265200, Pavir.9NG268200, Pavir.9NG268400, Pavir.9NG269200, Pavir.9NG270200, Pavir.9NG272100, Pavir.9NG272200, Pavir.9NG272700, Pavir.9NG277200, Pavir.9NG277700, Pavir.9NG278900, Pavir.9NG281100, Pavir.9NG283200, Pavir.9NG285900,
Pavir.9NG287400, Pavir.9NG290000, Pavir.9NG292000, Pavir.9NG293400, Pavir.9NG294400, Pavir.9NG296300, Pavir.9NG296900, Pavir.9NG300900, Pavir.9NG301600, Pavir.9NG302300, Pavir.9NG304400, Pavir.9NG305200, Pavir.9NG305900, Pavir.9NG307000, Pavir.9NG307300, Pavir.9NG308200, Pavir.9NG308400, Pavir.9NG309300, Pavir.9NG309600, Pavir.9NG311100, Pavir.9NG315200, Pavir.9NG315900, Pavir.9NG320400, Pavir.9NG321600, Pavir.9NG322000,
Pavir.9NG326600, Pavir.9NG327300, Pavir.9NG327500, Pavir.9NG330300, Pavir.9NG332800, Pavir.9NG341100, Pavir.9NG341600, Pavir.9NG346400, Pavir.9NG348800, Pavir.9NG354000, Pavir.9NG358300, Pavir.9NG359200, Pavir.9NG359700, Pavir.9NG361600, Pavir.9NG364400, Pavir.9NG366100, Pavir.9NG366400, Pavir.9NG367200, Pavir.9NG367600, Pavir.9NG368200, Pavir.9NG374400, Pavir.9NG377200, Pavir.9NG382200, Pavir.9NG382300, Pavir.9NG388500,
Pavir.9NG393000, Pavir.9NG396400, Pavir.9NG397400, Pavir.9NG405400, Pavir.9NG405500, Pavir.9NG415300, Pavir.9NG415400, Pavir.9NG416500, Pavir.9NG416900, Pavir.9NG432200, Pavir.9NG435000, Pavir.9NG435300, Pavir.9NG438100, Pavir.9NG438400, Pavir.9NG439900, Pavir.9NG440700, Pavir.9NG442500, Pavir.9NG442600, Pavir.9NG445500, Pavir.9NG445600, Pavir.9NG447000, Pavir.9NG448200, Pavir.9NG449600, Pavir.9NG456400, Pavir.9NG456500,
Pavir.9NG460200, Pavir.9NG460600, Pavir.9NG463100, Pavir.9NG469100, Pavir.9NG470200, Pavir.9NG474400, Pavir.9NG477900, Pavir.9NG479100, Pavir.9NG479500, Pavir.9NG479900, Pavir.9NG480600, Pavir.9NG482400, Pavir.9NG483200, Pavir.9NG483900, Pavir.9NG484600, Pavir.9NG486200, Pavir.9NG487600, Pavir.9NG488100, Pavir.9NG488400, Pavir.9NG491300, Pavir.9NG491400, Pavir.9NG491700, Pavir.9NG499600, Pavir.9NG500000, Pavir.9NG513100,
Pavir.9NG513200, Pavir.9NG514200, Pavir.9NG516300, Pavir.9NG519700, Pavir.9NG519900, Pavir.9NG521100, Pavir.9NG527300, Pavir.9NG528500, Pavir.9NG532300, Pavir.9NG533500, Pavir.9NG533600, Pavir.9NG538200, Pavir.9NG540700, Pavir.9NG549100, Pavir.9NG552600, Pavir.9NG552800, Pavir.9NG552900, Pavir.9NG553800, Pavir.9NG555200, Pavir.9NG555300, Pavir.9NG557400, Pavir.9NG560000, Pavir.9NG560200, Pavir.9NG564700, Pavir.9NG564900,
Pavir.9NG567200, Pavir.9NG567300, Pavir.9NG573400, Pavir.9NG577200, Pavir.9NG583400, Pavir.9NG584700, Pavir.9NG586300, Pavir.9NG587100, Pavir.9NG590700, Pavir.9NG590800, Pavir.9NG592100, Pavir.9NG592600, Pavir.9NG596400, Pavir.9NG596900, Pavir.9NG600400, Pavir.9NG606200, Pavir.9NG610700, Pavir.9NG611500, Pavir.9NG613300, Pavir.9NG614700, Pavir.9NG615100, Pavir.9NG616800, Pavir.9NG616900, Pavir.9NG617600, Pavir.9NG619100,
Pavir.9NG619800, Pavir.9NG621500, Pavir.9NG626700, Pavir.9NG626900, Pavir.9NG628200, Pavir.9NG628500, Pavir.9NG629800, Pavir.9NG635600, Pavir.9NG637300, Pavir.9NG637800, Pavir.9NG640800, Pavir.9NG651400, Pavir.9NG652400, Pavir.9NG655400, Pavir.9NG657300, Pavir.9NG657900, Pavir.9NG658200, Pavir.9NG658300, Pavir.9NG660600, Pavir.9NG663800, Pavir.9NG663900, Pavir.9NG664600, Pavir.9NG668200, Pavir.9NG669700, Pavir.9NG670800,
Pavir.9NG676300, Pavir.9NG677100, Pavir.9NG680400, Pavir.9NG680500, Pavir.9NG681100, Pavir.9NG681200, Pavir.9NG681500, Pavir.9NG681600, Pavir.9NG682100, Pavir.9NG683000, Pavir.9NG685800, Pavir.9NG687500, Pavir.9NG688400, Pavir.9NG689700, Pavir.9NG690500, Pavir.9NG692000, Pavir.9NG694600, Pavir.9NG696900, Pavir.9NG699700, Pavir.9NG699900, Pavir.9NG700600, Pavir.9NG701200, Pavir.9NG705400, Pavir.9NG707200, Pavir.9NG707300,
Pavir.9NG708000, Pavir.9NG708100, Pavir.9NG710300, Pavir.9NG711300, Pavir.9NG711500, Pavir.9NG712300, Pavir.9NG714000, Pavir.9NG714400, Pavir.9NG717500, Pavir.9NG718700, Pavir.9NG719500, Pavir.9NG720400, Pavir.9NG728200, Pavir.9NG731100, Pavir.9NG731200, Pavir.9NG731300, Pavir.9NG735600, Pavir.9NG736700, Pavir.9NG736900, Pavir.9NG737300, Pavir.9NG738800, Pavir.9NG740100, Pavir.9NG740500, Pavir.9NG743700, Pavir.9NG745100,
Pavir.9NG745200, Pavir.9NG747500, Pavir.9NG748100, Pavir.9NG749100, Pavir.9NG753000, Pavir.9NG758800, Pavir.9NG760400, Pavir.9NG766500, Pavir.9NG766600, Pavir.9NG771200, Pavir.9NG771600, Pavir.9NG773000, Pavir.9NG778200, Pavir.9NG779800, Pavir.9NG782300, Pavir.9NG783700, Pavir.9NG785700, Pavir.9NG791100, Pavir.9NG792700, Pavir.9NG793000, Pavir.9NG794200, Pavir.9NG794700, Pavir.9NG797900, Pavir.9NG803900, Pavir.9NG808100,
Pavir.9NG815300, Pavir.9NG818500, Pavir.9NG820300, Pavir.9NG822900, Pavir.9NG823100, Pavir.9NG826000, Pavir.9NG826900, Pavir.9NG827800, Pavir.9NG831600, Pavir.9NG834800, Pavir.9NG837700, Pavir.9NG840000, Pavir.9NG840600, Pavir.9NG844500, Pavir.9NG845500, Pavir.9NG849500, Pavir.9NG852000, Pavir.9NG855100, Pavir.J007900, Pavir.J008900, Pavir.J009700, Pavir.J017000, Pavir.J027500, Pavir.J028500, Pavir.J038100,
Pavir.J038500, Pavir.J050400, Pavir.J050800, Pavir.J051200, Pavir.J052200, Pavir.J054200, Pavir.J055900, Pavir.J060000, Pavir.J062700, Pavir.J063100, Pavir.J067900, Pavir.J072500, Pavir.J072600, Pavir.J073700, Pavir.J075600, Pavir.J076500, Pavir.J078600, Pavir.J086300, Pavir.J090600, Pavir.J095300, Pavir.J096000, Pavir.J106600, Pavir.J112100, Pavir.J121200, Pavir.J131100,
Pavir.J132000, Pavir.J139100, Pavir.J140700, Pavir.J162000, Pavir.J162700, Pavir.J165700, Pavir.J166500, Pavir.J168000, Pavir.J175800, Pavir.J179800, Pavir.J181800, Pavir.J185600, Pavir.J187500, Pavir.J188900, Pavir.J189600, Pavir.J193300, Pavir.J197400, Pavir.J199600, Pavir.J201900, Pavir.J202100, Pavir.J203300, Pavir.J204700, Pavir.J205900, Pavir.J207600, Pavir.J207700,
Pavir.J209500, Pavir.J213600, Pavir.J220300, Pavir.J221800, Pavir.J230200, Pavir.J230300, Pavir.J230800, Pavir.J231000, Pavir.J231100, Pavir.J231900, Pavir.J233800, Pavir.J233900, Pavir.J234000, Pavir.J236900, Pavir.J245500, Pavir.J249900, Pavir.J251500, Pavir.J256000, Pavir.J260900, Pavir.J266400, Pavir.J266800, Pavir.J267600, Pavir.J268100, Pavir.J269400, Pavir.J271500,
Pavir.J277700, Pavir.J280400, Pavir.J293300, Pavir.J295800, Pavir.J304300, Pavir.J304600, Pavir.J304700, Pavir.J304800, Pavir.J305100, Pavir.J309400, Pavir.J310100, Pavir.J322100, Pavir.J322800, Pavir.J327000, Pavir.J335100, Pavir.J335600, Pavir.J336200, Pavir.J337200, Pavir.J342800, Pavir.J344600, Pavir.J346500, Pavir.J351000, Pavir.J353500, Pavir.J353700, Pavir.J356500,
Pavir.J357000, Pavir.J365100, Pavir.J368600, Pavir.J368700, Pavir.J373900, Pavir.J378000, Pavir.J379200, Pavir.J379300, Pavir.J390100, Pavir.J393600, Pavir.J400000, Pavir.J402000, Pavir.J402100, Pavir.J402200, Pavir.J402300, Pavir.J403000, Pavir.J403400, Pavir.J406100, Pavir.J406600, Pavir.J407200, Pavir.J408400, Pavir.J410400, Pavir.J417000, Pavir.J424500, Pavir.J424900,
Pavir.J425000, Pavir.J425200, Pavir.J425300, Pavir.J425900, Pavir.J426000, Pavir.J426100, Pavir.J427700, Pavir.J430900, Pavir.J432800, Pavir.J435100, Pavir.J437400, Pavir.J441300, Pavir.J450700, Pavir.J451700, Pavir.J452500, Pavir.J453300, Pavir.J456200, Pavir.J456300, Pavir.J458900, Pavir.J460800, Pavir.J462400, Pavir.J462600, Pavir.J467800, Pavir.J470600, Pavir.J470800,
Pavir.J474900, Pavir.J482800, Pavir.J483700, Pavir.J483900, Pavir.J489700, Pavir.J491100, Pavir.J491200, Pavir.J495600, Pavir.J499200, Pavir.J500200, Pavir.J503200, Pavir.J503500, Pavir.J503700, Pavir.J504200, Pavir.J507200, Pavir.J507300, Pavir.J513500, Pavir.J515700, Pavir.J518100, Pavir.J520400, Pavir.J528800, Pavir.J530900, Pavir.J531100, Pavir.J532900, Pavir.J533100,
Pavir.J535200, Pavir.J538200, Pavir.J542500, Pavir.J545400, Pavir.J546300, Pavir.J548000, Pavir.J548300, Pavir.J548900, Pavir.J550300, Pavir.J551600, Pavir.J553400, Pavir.J555600, Pavir.J556500, Pavir.J556700, Pavir.J559100, Pavir.J559700, Pavir.J560100, Pavir.J562400, Pavir.J562800, Pavir.J567000, Pavir.J567300, Pavir.J567500, Pavir.J567600, Pavir.J569500, Pavir.J571100,
Pavir.J574000, Pavir.J574900, Pavir.J575200, Pavir.J575500, Pavir.J577500, Pavir.J581900, Pavir.J582800, Pavir.J583600, Pavir.J585000, Pavir.J586000, Pavir.J595800, Pavir.J596200, Pavir.J597000, Pavir.J597600, Pavir.J603600, Pavir.J608300, Pavir.J608800, Pavir.J616600, Pavir.J619700, Pavir.J619800, Pavir.J619900, Pavir.J622800, Pavir.J622900, Pavir.J624500, Pavir.J627100,
Pavir.J627200, Pavir.J633600, Pavir.J635100, Pavir.J639500, Pavir.J641800, Pavir.J642100, Pavir.J660800, Pavir.J668900, Pavir.J672800, Pavir.J687500, Pavir.J689800, Pavir.J690000, Pavir.J692800, Pavir.J710300, Pavir.J712300, Pavir.J720600, Pavir.J736500, Pavir.J737800, Pavir.J739100, Pavir.J747700, Pavir.J756200, Pavir.J756600, Pavir.J773500, Pavir.J780500, Pavir.J782300,
Pavir.J782400
